Propanoate degradation in Otariodibacter oris

Class: Organic acid metabolism. Proteins placed by automatic annotation (unreviewed entries).

Member: aconitate hydratase (EC 4.2.1.3); 2-methylisocitrate dehydratase (EC 4.2.1.99). Genes: DES31_0323 (A0A420XIM0)
  citrate = D-threo-isocitrate [RHEA:10336]
  (2S,3R)-3-hydroxybutane-1,2,3-tricarboxylate = 2-methyl-cis-aconitate + H2O [RHEA:17941]
